Pathway: Phenylalanine metabolism - Tenacibaculum dicentrarchi
KEGG pathway tdi00360
Organism: Tenacibaculum dicentrarchi (Prokaryotes > Bacteria > Bacteroidota > Tenacibaculum)
The steps and any description are KEGG's general ones. This genome's genes are matched to them by orthology.
Class: Metabolism > Amino acid metabolism

Reactions:
  Phenylacetyl-CoA => 2-(1,2-Epoxy-1,2-dihydrophenyl)acetyl-CoA. Phenylacetyl-CoA + Oxygen + NADPH + H+ <=> 2-(1,2-Epoxy-1,2-dihydrophenyl)acetyl-CoA + H2O + NADP+ (R09838, EC 1.14.13.149). Catalysed by ring-1,2-phenylacetyl-CoA epoxidase subunit PaaE: AUW17_12325.
  (3S)-3-Hydroxyadipyl-CoA => 3-Oxoadipyl-CoA. (3S)-3-Hydroxyadipyl-CoA + NAD+ <=> 3-Oxoadipyl-CoA + NADH + H+ (R06941, EC 1.1.1.157). Catalysed by 3-hydroxybutyryl-CoA dehydrogenase: AUW17_05780.
  Phenylpyruvate <=> L-Phenylalanine. L-Phenylalanine + 2-Oxoglutarate <=> Phenylpyruvate + L-Glutamate (R00694, EC 2.6.1.1, 2.6.1.9). Catalysed by aspartate aminotransferase: AUW17_12190, AUW17_06785; histidinol-phosphate aminotransferase: AUW17_07415.
  D-Phenylalanine => Phenylpyruvate. D-Phenylalanine + H2O + Quinone <=> Phenylpyruvate + Ammonia + Hydroquinone (R01374, EC 1.4.5.1). Catalysed by D-amino-acid dehydrogenase: AUW17_01975.
  Phenylpyruvate => 2-Hydroxyphenylacetate. Phenylpyruvate + Oxygen <=> 2-Hydroxyphenylacetate + CO2 (R01372, EC 1.13.11.27). Catalysed by 4-hydroxyphenylpyruvate dioxygenase: AUW17_00610.
  L-Phenylalanine => Phenethylamine. L-Phenylalanine <=> Phenethylamine + CO2 (R00699, EC 4.1.1.28). Catalysed by aromatic-L-amino-acid/L-tryptophan decarboxylase: AUW17_05700.
  L-Phenylalanine => L-Tyrosine. Tetrahydrobiopterin + L-Phenylalanine + Oxygen <=> Dihydrobiopterin + L-Tyrosine + H2O (R01795, EC 1.14.16.1). Catalysed by phenylalanine-4-hydroxylase: AUW17_01720.

Compounds on the reference map, across all species:
Pyruvate; Acetyl-CoA; Succinate; L-Phenylalanine; L-Tyrosine; Acetaldehyde; Succinyl-CoA; Fumarate; Phenylpyruvate; trans-Cinnamate; Benzoyl-CoA; Phenylacetyl-CoA; 2-Hydroxy-2,4-pentadienoate; Phenylacetaldehyde; 4-Hydroxyphenylacetate; 3-(2-Hydroxyphenyl)propanoate; trans-2-Hydroxycinnamate; alpha-Oxo-benzeneacetic acid; 3-Oxoadipyl-CoA; D-Phenylalanine; 2-Phenylacetamide; 2-Hydroxy-3-phenylpropenoate; N-Acetyl-L-phenylalanine; 4-Hydroxy-2-oxopentanoate; 3-(2,3-Dihydroxyphenyl)propanoate; Phenylacetylglutamine; 2-Hydroxy-6-oxonona-2,4-diene-1,9-dioate; Phenethylamine; 3-Hydroxyphenylacetate; Phenylacetylglycine; Phenyllactate; Phenylpropanoate; 2-Hydroxyphenylacetate; Phenylethyl alcohol; 2,6-Dihydroxyphenylacetate; Phenylacetic acid; 3-(3-Hydroxyphenyl)propanoic acid; cis-3-(Carboxy-ethyl)-3,5-cyclo-hexadiene-1,2-diol; trans-3-Hydroxycinnamate; cis-3-(3-Carboxyethenyl)-3,5-cyclohexadiene-1,2-diol; trans-2,3-Dihydroxycinnamate; 2-Hydroxy-6-ketononatrienedioate; 5-Carboxy-2-pentenoyl-CoA; (3S)-3-Hydroxyadipyl-CoA; Phenylglyoxylyl-CoA; 3-Oxo-5,6-dehydrosuberyl-CoA; 3-Oxo-5,6-dehydrosuberyl-CoA semialdehyde; 2-Oxepin-2(3H)-ylideneacetyl-CoA; 2-(1,2-Epoxy-1,2-dihydrophenyl)acetyl-CoA

Related pathways:
  Glycolysis / Gluconeogenesis; Citrate cycle (TCA cycle); Tyrosine metabolism; Benzoate degradation; Phenylalanine, tyrosine and tryptophan biosynthesis; Styrene degradation
